Polypeptide chain elongation in Sporormia fimetaria CBS 119925

Class: Protein biosynthesis. Proteins placed by automatic annotation (unreviewed entries).

Member. Genes: M011DRAFT_467413 (A0A6A6VB46)
  ATP + H2O = ADP + phosphate + H(+) [RHEA:13065]
Other members. Genes: MEF1 (M011DRAFT_414822, A0A6A6VNX7)
